Organism: Pan troglodytes

Receptors in cell-cell communication lists:
1. LRRTM4: listed by ConnectomeDB2025; inferred from the human pair; PMID 23911103

Ligand: GPC6